Pathway: Vitamin digestion and absorption - Trachymyrmex cornetzi
KEGG pathway tcz04977
Organism: Trachymyrmex cornetzi (Eukaryotes > Animals > Insects > Hymenoptera)
The steps and any description are KEGG's general ones. This genome's genes are matched to them by orthology.
Only part of this genome's gene assignments is listed here.
Class: Organismal Systems > Digestive system

Interactions and regulation (reference wiring, genes placed by orthology):
Cubn binds 108765043 [AMN].
Cyanocobalamin/Methylcobalamin/Cobamide coenzyme binds Cubn.

Genes:
MRP (108759066): ATP-binding cassette, subfamily C (CFTR/MRP), member 1 [K05665; EC 7.6.2.3]
108766125: solute carrier family 23 (nucleobase transporter), member 1 [K14611]
108770915: MFS transporter, PCFT/HCP family, solute carrier family 46 (folate transporter), member 1 [K14613]
Cubn (108760074): cubilin [K14616]
108761440: riboflavin transporter 2 [K14620]
108759035: phospholipase B1, membrane-associated [K14621; EC 3.1.1.4, 3.1.1.5]
108765043: protein amnionless [K18259]
